Pathway: Exopolysaccharide biosynthesis - Kocuria marina subsp. indica
KEGG pathway kii00543
Organism: Kocuria marina subsp. indica (Prokaryotes > Bacteria > Actinomycetota > Kocuria)
Derived from the reference map by orthology, which does not show that the pathway is active here.
Only part of this genome's gene assignments is listed here.
Class: Metabolism > Glycan biosynthesis and metabolism

Extracellular polysaccharides or exopolysaccharides (EPS) are diverse macromolecules synthesized by microorganisms and secreted into the surrounding environment. Major parts of biofilms for bacterial communities are formed by exopolysaccharides, such as colonic acid, alginate, Psl polysaccharide, poly-N-acetyl-glucosamine and vibrio polysaccharide. Other examples of EPSs include amylovoran and stewartan in plant-pathogenic bacteria, as well as industrially used xanthan.

Genes
* cysE (KocCE7_07715): serine O-acetyltransferase [K00640; EC 2.3.1.30]
* KocCE7_04855: glycosyltransferase family 4 protein [K02851; EC 2.7.8.33, 2.7.8.35]
* KocCE7_11110: glycosyltransferase WbuB [K03208]
